Pathway: Virion - Flavivirus and Alphavirus - Bos javanicus (banteng)
KEGG pathway bjv03264
Organism: Bos javanicus (banteng) (Eukaryotes > Animals > Mammals > Artiodactyla)
Projected from a reference pathway through KEGG orthologs, so not all of it need apply to this organism.
Only part of this genome's gene assignments is listed here.
Class: Genetic Information Processing > Information processing in viruses

[Genes]
TYRO3 (133256091): TYRO3 protein tyrosine kinase 3 [K05116; EC 2.7.10.1]
133250740: C-type lectin domain family 4 member L/M [K06563]
